Novobiocin biosynthesis - Ottowia testudinis
KEGG pathway otd00401
Organism: Ottowia testudinis (Prokaryotes > Bacteria > Betaproteobacteria > Ottowia)
The steps and any description are KEGG's general ones. This genome's genes are matched to them by orthology.
Class: Metabolism > Biosynthesis of other secondary metabolites

Reactions
L-Tyrosine <=> 3-(4-Hydroxyphenyl)pyruvate. L-Tyrosine + 2-Oxoglutarate <=> 3-(4-Hydroxyphenyl)pyruvate + L-Glutamate (R00734, EC 2.6.1.57, 2.6.1.9). Catalysed by histidinol-phosphate aminotransferase: J1M35_03960, J1M35_08250; aromatic-amino-acid transaminase: J1M35_15360.
Prephenate => 3-(4-Hydroxyphenyl)pyruvate. Prephenate + NAD+ <=> 3-(4-Hydroxyphenyl)pyruvate + CO2 + NADH + H+ (R01728, EC 1.3.1.12). Catalysed by prephenate dehydrogenase: J1M35_15065.
